Menaquinone biosynthesis in Flavobacterium salmonis

Class: Quinol/quinone metabolism. Proteins placed by automatic annotation (unreviewed entries).

Sub-pathway: menaquinol from 1,4-dihydroxy-2-naphthoate
Step 1 of 2: 1,4-dihydroxy-2-naphthoate polyprenyltransferase (EC 2.5.1.74). Genes: menA (FLAT13_03360, A0A6V6Z461)
  an all-trans-polyprenyl diphosphate + 1,4-dihydroxy-2-naphthoate + H(+) = a 2-demethylmenaquinol + CO2 + diphosphate [RHEA:26478]
Step 2 of 2: demethylmenaquinone methyltransferase (EC 2.1.1.163). Genes: menG (FLAT13_00574, A0A6V6YQ08)
  a 2-demethylmenaquinol + S-adenosyl-L-methionine = a menaquinol + S-adenosyl-L-homocysteine + H(+) [RHEA:42640]

Not placed at a step:
Member: 2-succinyl-5-enolpyruvyl-6-hydroxy-3-cyclohexene-1-carboxylic-acid synthase (EC 2.2.1.9). Genes: menD (FLAT13_04534, A0A6V6ZAB2)
  isochorismate + 2-oxoglutarate + H(+) = 5-enolpyruvoyl-6-hydroxy-2-succinyl-cyclohex-3-ene-1-carboxylate + CO2 [RHEA:25593]
Member: 1,4-dihydroxy-2-naphthoyl-CoA synthase (EC 4.1.3.36). Genes: menB (FLAT13_03361, A0A6V6Z464)
  2-succinylbenzoyl-CoA + H(+) = 1,4-dihydroxy-2-naphthoyl-CoA + H2O [RHEA:26562]
